Pyridoxal 5'-phosphate salvage in Trinickia caryophylli

Class: Cofactor metabolism. Proteins placed by automatic annotation (unreviewed entries).

Sub-pathway: pyridoxal 5'-phosphate from pyridoxine 5'-phosphate
Step 1 of 1: pyridoxal 5'-phosphate synthase (EC 1.4.3.5). Genes: pdxH (SAMN06295900_120101, A0A1X7H2U4)
  pyridoxine 5'-phosphate + O2 = pyridoxal 5'-phosphate + H2O2 [RHEA:15149]
  pyridoxamine 5'-phosphate + O2 + H2O = pyridoxal 5'-phosphate + H2O2 + NH4(+) [RHEA:15817]
